TRNA-queuosine biosynthesis in Vibrio vulnificus CMCP6

Class: tRNA modification. Proteins placed by automatic annotation (unreviewed entries).

Member: epoxyqueuosine reductase (EC 1.17.99.6). Genes: queG (VV1_1289, A0A3Q0L3I1)
  epoxyqueuosine(34) in tRNA + AH2 = queuosine(34) in tRNA + A + H2O [RHEA:32159]
